Acylcarnitine 15-Methyltetracosanoylcarnitine (SMP0123786, PW125242)

Organism: Homo sapiens
Category: Metabolite Pathway / Metabolic

Reactions among these elements:
1. Malonyl-CoA => Acetyl-CoA + Carbon dioxide; enzyme: Malonyl-CoA decarboxylase, mitochondrial (MLYCD)
2. Acetyl-CoA + L-Carnitine <=> L-Acetylcarnitine + Coenzyme A; enzyme: Carnitine O-acetyltransferase (CRAT)
3. L-Acetylcarnitine + L-Carnitine => Acetyl-CoA + Coenzyme A; enzyme: Carnitine O-acetyltransferase (CRAT)
4. Acetyl-CoA => Malonyl-CoA; enzyme: Acetyl-CoA carboxylase 1 (ACACA)

Proteins:
Carnitine O-palmitoyltransferase 1, liver isoform (CPT1A, P50416); Long-chain fatty acid transport protein 1 (SLC27A1, Q6PCB7); Mitochondrial carnitine/acylcarnitine carrier protein (SLC25A20, O43772); Long-chain-fatty-acid--CoA ligase 1 (ACSL1, P33121); Acetyl-CoA carboxylase 1 (ACACA, Q13085); Malonyl-CoA decarboxylase, mitochondrial (MLYCD, O95822); Carnitine O-palmitoyltransferase 2, mitochondrial (CPT2, P23786); Carnitine O-acetyltransferase (CRAT, P43155); Transporter

Genes in the diagram:
SLC22A5

Compounds and other labels in the diagram:
Acetyl-CoA; Adenosine monophosphate; Adenosine triphosphate; Biotin; Carbon dioxide; Coenzyme A; Fatty Acids; L-Acetylcarnitine; L-Carnitine; Magnesium; Malonyl-CoA; Manganese; Pyrophosphate

Summary:
15-Methyltetracosanoylcarnitine is an acylcarnitine. The general role of acylcarnitines is to transport acyl-groups, organic acids and fatty acids, from the cytoplasm into the mitochondria so that they can be broken down to produce energy. As part of this process, 15-methyltetracosanoic acid is first transported into the cell via the long-chain fatty acid transport protein 1 (FATP1). Once inside the cell it undergoes a reaction to form an acyl-CoA derivative called 15-methyltetracosanoyl-CoA. This reaction is facilitated by the long-chain fatty-acid CoA ligase 1 protein, which adds a CoA moiety to appropriate acyl groups. Many acyl-CoA groups will then further react with other zwitterionic compounds such as carnitine (to form acylcarnitines) and amino acids (to form acyl amides). The carnitine needed to form acylcarnitines inside the cell is transported into the cell by the organic cation/carnitine transporter 2. In forming an acylcarnitine derivative, 15-methyltetracosanoyl-CoA reacts with L-carnitine to form 15-methyltetracosanoylcarnitine. This reaction is catalyzed by carnitine O-palmitoyltransferase. This enzyme resides in the mitochondrial outer membrane. While this reaction takes place, the 15-methyltetracosanoylcarnitine is moved into the mitochondrial intermembrane space. Following the reaction, the newly synthesized acylcarnitine is transported into the mitochondrial matrix by a mitochondrial carnitine/acylcarnitine carrier protein found in the mitochondrial inner membrane. Once in the matrix, 15-methyltetracosanoylcarnitine can react with the carnitine O-palmitoyltransferase 2 enzyme found in the mitochondrial inner membrane to once again form 15-methyltetracosanoyl-CoA and L-carnitine. 15-Methyltetracosanoyl-CoA then enters into the mitochondrial beta-oxidation pathway to form aceytl-CoA. Acetyl-CoA can go on to enter the TCA cycle, or it can react with L-carnitine to form L-acetylcarnitine in a reaction catalyzed by Carnitine O-acetyltransferase. This reaction can occur in both directions, and L-acetylcarnitine and CoA can react to form acetyl-CoA and L-carnitine in certain circumstances. Finally, acetyl-CoA in the cytosol can be catalyzed by acetyl-CoA carboxylase 1 to form malonyl-CoA, which inhibits the action of carnitine O-palmitoyltransferase 1, thereby preventing 15-methyltetracosanoylcarnitine from forming and thereby preventing it from being transported into the mitochondria.

References:
PMID 1607358, PMID 8584017, PMID 14702039, PMID 12189492, PMID 7892212